TASOR2: predicted functional interactions
Reactome functional interaction network. Organism: Homo sapiens.

TASOR2 has a predicted functional interaction (classifier score) with MPHOSPH8 (0.88).